One subsystem of 2781983.3 (emmamglass/ProbioticsAndWomensHealth), a genome-scale metabolic model of Brachybacterium epidermidis: 19 reactions and 21 genes.
The model file names no subsystems; reactions are grouped by the subsystem or pathway that their identifiers have in BiGG, VMH, KEGG or MetaCyc, so a group may be only a fragment of its pathway.
The model names genes by KEGG entries, such as brr:C1N80_12155. These are probably homologs, not this organism's own genes.

reaction | equation | compartment | EC | gene rule | PMID
R08774 | 2-Polyprenyl-6-methoxy-1,4-benzoquinone + S-Adenosyl-L-methionine <=> 2-Polyprenyl-3-methyl-6-methoxy-1,4-benzoquinone + S-Adenosyl-homocysteine + H+ | cytosol | 2.1.1.201 | brr:C1N80_12155 or halg:HUG10_04355 or phm:PSMK_02550 | -
S-Adenosyl-L-Methione:Demethylmenaquinone Methyltransferase | 2dmmq7 + S-Adenosyl-L-methionine <=> S-Adenosyl-homocysteine + H+ + mql7 | cytosol | 2.1.1.163 | brr:C1N80_12155 or halg:HUG10_04355 or phm:PSMK_02550 | -
S-adenosyl-L-methione:demethylmenaquinol methyltransferase | Demethylmenaquinol + S-Adenosyl-L-methionine <=> S-Adenosyl-homocysteine + H+ + Menaquinol | cytosol | 2.1.1.163 | brr:C1N80_12155 or halg:HUG10_04355 or phm:PSMK_02550 | -
R05614 | 2-Octaprenyl-3-methyl-5-hydroxy-6-methoxy-1,4-benzoquinone + S-Adenosyl-L-methionine <=> Ubiquinone-8 + S-Adenosyl-homocysteine + 3 H+ | cytosol | 2.1.1.64 | ssyi:EKG83_06915 | -
S-Adenosyl-L-Methionine:3-(All-Trans-Octaprenyl)Benzene-1,2-Diol 2-O-Methyltransferase | 2-Octaprenyl-6-hydroxyphenol + S-Adenosyl-L-methionine <=> 2-Octaprenyl-6-methoxyphenol + S-Adenosyl-homocysteine + H+ | cytosol | 2.1.1.222 | ssyi:EKG83_06915 | -
S-Adenosyl-L-Methionine:3-Polyprenylcatechol 1-O-Methyltransferase; | 3-Polyprenylcatechol + S-Adenosyl-L-methionine <=> 2-Polyprenyl-6-methoxyphenol + S-Adenosyl-homocysteine + H+ | cytosol | 2.1.1.-, 2.1.1.222 | ssyi:EKG83_06915 | -
R08781 | 2-Polyprenyl-3-methyl-5-hydroxy-6-methoxy-1,4-benzoquinone + S-Adenosyl-L-methionine <=> S-Adenosyl-homocysteine + Q | cytosol | 2.1.1.114, 2.1.1.64 | ssyi:EKG83_06915 | -
Nadh:Menaquinone Oxidoreductase | mql7 + NADH + H+ <=> Menaquinol + NAD | cytosol | 1.6.5.2 | pact:CA264_10595 or dgi:Desgi_2643 | -
rxn03397_c | 2-Octaprenyl-6-methoxy-1,4-benzoquinone + S-Adenosyl-L-methionine => 2-Octaprenyl-3-methyl-6-methoxy-1,4-benzoquinone + S-Adenosyl-homocysteine + H+ | cytosol | 2.1.1.201 | brr:C1N80_12155 or halg:HUG10_04355 or phm:PSMK_02550 | -
Tyrosine Transaminase | L-Tyrosine + 2-Oxoglutarate <=> p-hydroxyphenylpyruvate + L-Glutamate | cytosol | 2.6.1.1, 2.6.1.5, 2.6.1.57 | brv:CFK39_05300 or bfa:Bfae_22000 or pmut:DPM13_18890 or cku:UL82_00420 or brr:C1N80_06950 | -
Menf | Chorismate <=> Isochorismate | cytosol | 5.4.4.2, 5.4.99.6 | bsau:DWV08_09560 | -
Sephchc Synthase | 2-Oxoglutarate + H+ + Isochorismate => 2-Succinyl-5-enolpyruvyl-6-hydroxy-3-cyclohexene-1-carboxylate + CO2 | cytosol | 2.2.1.9 | brr:C1N80_06880 or bgg:CFK41_04400 | -
5-Enolpyruvoyl-6-Hydroxy-2-Succinylcyclohex-3-Ene-1-Carboxylate Pyruvate-Lyase [(1R,6R)-6-Hydroxy-2-Succinylcyclohexa-2,4-Diene-1-Carboxylate-Forming] | 2-Succinyl-5-enolpyruvyl-6-hydroxy-3-cyclohexene-1-carboxylate => Pyruvate + SHCHC | cytosol | 4.2.99.20 | sti:Sthe_3023 | -
(1R,6R)-6-hydroxy-2-succinylcyclohexa-2,4-diene-1-carboxylate hydrolyase (2-succinylbenzoate-forming) | SHCHC => H2O + Succinylbenzoate | cytosol | 4.2.1.113 | bfa:Bfae_24170 | -
O-Succinylbenzoate:CoA ligase (AMP-forming) | Succinylbenzoate + CoA + ATP => Succinylbenzoyl-CoA + PPi + AMP + H+ | cytosol | 6.2.1.26 | bgg:CFK41_04375 or bgg:CFK41_10615 | -
Naphthoate Synthase | H+ + Succinylbenzoyl-CoA <=> 1,4-Dihydroxy-2-naphthoyl-CoA + H2O | cytosol | 4.1.3.36 | brx:BH708_08610 | -
1,4-dihydroxy-2-naphthoyl-CoA hydrolase | H2O + 1,4-Dihydroxy-2-naphthoyl-CoA => CoA + H+ + 1-4-Dihydroxy-2-naphthoate | cytosol | 3.1.2.28 | brx:BH708_02015 | -
rxn04673 | 1-4-Dihydroxy-2-naphthoate + Phytyl diphosphate => Demethylphylloquinone + CO2 + PPi + 2 H+ | cytosol | 2.5.1.- | bgg:CFK41_04370 | -
rxn04674 | Demethylphylloquinone + S-Adenosyl-L-methionine => Vitamin K1 + S-Adenosyl-homocysteine + H+ | cytosol | 2.1.1.163 | brr:C1N80_12155 or halg:HUG10_04355 or phm:PSMK_02550 | -

Subsystem: Ubiquinone and other terpenoid-quinone biosynthesis